Organism: Marinobacter nanhaiticus D15-8W. Proteins placed by automatic annotation (unreviewed entries).

Sub-pathway: protein N(6)-(lipoyl)lysine from octanoyl-[acyl-carrier-protein]
Step 1 of 2: lipoyl(octanoyl) transferase (EC 2.3.1.181). Genes: lipB (J057_03870, N6X049)
  octanoyl-[ACP] + L-lysyl-[protein] = N(6)-octanoyl-L-lysyl-[protein] + holo-[ACP] + H(+) [RHEA:17665]
Step 2 of 2: lipoyl synthase (EC 2.8.1.8). Genes: lipA (J057_03745, N6X025)
  [[Fe-S] cluster scaffold protein carrying a second [4Fe-4S](2+) cluster] + N(6)-octanoyl-L-lysyl-[protein] + 2 oxidized [2Fe-2S]-[ferredoxin] + 2 S-adenosyl-L-methionine + 4 H(+) = [[Fe-S] cluster scaffold protein] + N(6)-[(R)-dihydrolipoyl]-L-lysyl-[protein] + 4 Fe(3+) + 2 hydrogen sulfide + 2 5'-deoxyadenosine + 2 L-methionine + 2 reduced [2Fe-2S]-[ferredoxin] [RHEA:16585]

Pathway: protein lipoylation via endogenous pathway (protein modification) in Marinobacter nanhaiticus D15-8W.
